Subunit: PPM1A
Organism: Homo sapiens

Predicted complexes listed under this subunit:
1. PPM1A, RNASE13 [hu.MAP3]
2. PPM1A, PARS2, IL25 [hu.MAP3]
3. INPPL1, PPM1A, ARFGAP1 [hu.MAP2]